Nutrient uptake > nitrogen assimilation > ammonium assimilation
Solanum lycopersicum, MapMan bin assignment (PLAZA 5.0)

Identifier: 25.1.4
Parent bin: Nutrient uptake > nitrogen assimilation
Child terms with annotated genes: Nutrient uptake > nitrogen assimilation > ammonium assimilation > glutamine synthetase activities (4); Nutrient uptake > nitrogen assimilation > ammonium assimilation > glutamate synthase activities (2)

Nutrient uptake > nitrogen assimilation > ammonium assimilation > glutamine synthetase activities (4):
- GS2 (glutamine synthetase)
- GS1 (glutamine synthetase)
- gts1 (glutamine synthetase cytosolic isozyme 1-1)
- LOC101261030 (glutamine synthetase-like)

Nutrient uptake > nitrogen assimilation > ammonium assimilation > glutamate synthase activities (2):
LOC101246028 LOC101254281
